Pentose phosphate pathway in Erysipelatoclostridium ramosum ERR2221150
Subsystem of AGORA2 Erysipelatoclostridium ramosum ERR2221150, a genome-scale metabolic model of Erysipelatoclostridium ramosum ERR2221150, version 2.01. It holds 15 reactions and 33 genes.

1. Deoxyribokinase, EC 2.7.1.15
   ATP + 2-deoxy-D-ribose -> 2-deoxy-D-ribose 5-phosphate(2-) + ADP + H+  (cytosol)
   Genes: ERR2221150.contigs.RAST.CDS.1766

2. 2-Deoxy-D-ribose-5-phosphate acetaldehyde-lyase, EC 4.1.2.4
   2-deoxy-D-ribose 5-phosphate(2-) <-> Acetaldehyde + Glyceraldehyde 3-phosphate  (cytosol)
   Genes: ERR2221150.contigs.RAST.CDS.2026 or ERR2221150.contigs.RAST.CDS.818 or ERR2221150.contigs.RAST.CDS.650

3. 2-dehydro-3-deoxy-D-gluconate-6-phosphate, EC 4.1.2.14
   2-Dehydro-3-deoxy-D-gluconate 6-phosphate <-> Glyceraldehyde 3-phosphate + Pyruvate  (cytosol)
   Genes: (ERR2221150.contigs.RAST.CDS.1772 or ERR2221150.contigs.RAST.CDS.3433) and (ERR2221150.contigs.RAST.CDS.3433 or ERR2221150.contigs.RAST.CDS.1772)

4. Transaldolase, EC 2.2.1.2
   Glyceraldehyde 3-phosphate + Sedoheptulose 7-phosphate <-> D-Erythrose 4-phosphate + D-Fructose 6-phosphate  (cytosol)
   Genes: ERR2221150.contigs.RAST.CDS.907 or ERR2221150.contigs.RAST.CDS.39 or ERR2221150.contigs.RAST.CDS.1508 or ERR2221150.contigs.RAST.CDS.226 or ERR2221150.contigs.RAST.CDS.38 or ERR2221150.contigs.RAST.CDS.1499 or ERR2221150.contigs.RAST.CDS.306

5. Sedoheptulose 1,7-bisphosphate D-glyceraldehyde-3-phosphate-lyase, EC 4.1.2.13
   Sedoheptulose 1,7-bisphosphate <-> Dihydroxyacetone phosphate + D-Erythrose 4-phosphate  (cytosol)
   Genes: ERR2221150.contigs.RAST.CDS.2351

6. Transketolase, EC 2.2.1.1
   D-Erythrose 4-phosphate + D-xylulose 5-phosphate(2-) <-> D-Fructose 6-phosphate + Glyceraldehyde 3-phosphate  (cytosol)
   Genes: (ERR2221150.contigs.RAST.CDS.1507 or ERR2221150.contigs.RAST.CDS.37 or ERR2221150.contigs.RAST.CDS.1737) or ERR2221150.contigs.RAST.CDS.652 or ERR2221150.contigs.RAST.CDS.651

7. Transketolase, EC 2.2.1.1
   alpha-D-Ribose 5-phosphate + D-xylulose 5-phosphate(2-) <-> Glyceraldehyde 3-phosphate + Sedoheptulose 7-phosphate  (cytosol)
   Genes: (ERR2221150.contigs.RAST.CDS.1737 or ERR2221150.contigs.RAST.CDS.1507 or ERR2221150.contigs.RAST.CDS.37) or ERR2221150.contigs.RAST.CDS.652 or ERR2221150.contigs.RAST.CDS.651

8. ATPSedoheptulose 7-phosphate 1-phosphotransferase, EC 2.7.1.11
   ATP + Sedoheptulose 7-phosphate -> ADP + H+ + Sedoheptulose 1,7-bisphosphate  (cytosol)
   Genes: ERR2221150.contigs.RAST.CDS.2200 or ERR2221150.contigs.RAST.CDS.295 or ERR2221150.contigs.RAST.CDS.3003 or ERR2221150.contigs.RAST.CDS.2936 or ERR2221150.contigs.RAST.CDS.1905 or ERR2221150.contigs.RAST.CDS.654

9. 2-Deoxy-D-Ribose 1-Phosphate 1, 5-Phosphomutase Ec:5.4.2.7
   2-Deoxy-D-ribose 1-phosphate <-> 2-deoxy-D-ribose 5-phosphate(2-)  (cytosol)
   Genes: ERR2221150.contigs.RAST.CDS.1712

10. 6-Phosphogluconolactonase, EC 3.1.1.31
   6-phospho-D-glucono-1,5-lactone + H2O -> 6-Phospho-D-gluconate + H+  (cytosol)
   Genes: ERR2221150.contigs.RAST.CDS.277 or ERR2221150.contigs.RAST.CDS.2622

11. Phosphopentomutase, EC 5.4.2.-, 5.4.2.2, 5.4.2.7
   alpha-D-Ribose 1-phosphate <-> alpha-D-Ribose 5-phosphate  (cytosol)
   Genes: ERR2221150.contigs.RAST.CDS.1712

12. Phosphoribosylpyrophosphate Synthetase, EC 2.7.6.1
   ATP + alpha-D-Ribose 5-phosphate <-> AMP + H+ + 5-Phospho-alpha-D-ribose 1-diphosphate  (cytosol)
   Genes: ERR2221150.contigs.RAST.CDS.2501

13. Ribose-5-Phosphate Isomerase, EC 5.3.1.6
   alpha-D-Ribose 5-phosphate <-> D-ribulose 5-phosphate(2-)  (cytosol)
   Genes: ERR2221150.contigs.RAST.CDS.1315

14. Ribulose 5-Phosphate 3-Epimerase, EC 5.1.3.1
   D-ribulose 5-phosphate(2-) <-> D-xylulose 5-phosphate(2-)  (cytosol)
   Genes: ERR2221150.contigs.RAST.CDS.3623 or ERR2221150.contigs.RAST.CDS.1495 or ERR2221150.contigs.RAST.CDS.1070

15. Ribokinase, EC 2.7.1.15
   ATP + D-ribose -> ADP + H+ + alpha-D-Ribose 5-phosphate  (cytosol)
   Genes: ERR2221150.contigs.RAST.CDS.1766